S-adenosyl-L-methionine biosynthesis in Citrus unshiu

Class: Amino-acid biosynthesis. Proteins placed by automatic annotation (unreviewed entries).

Sub-pathway: S-adenosyl-L-methionine from L-methionine
Step 1 of 1: methionine adenosyltransferase (EC 2.5.1.6). Genes: CUMW_241770 (A0A2H5QLM9), CUMW_252480 (A0A2H5QQJ7)
  L-methionine + ATP + H2O = S-adenosyl-L-methionine + phosphate + diphosphate [RHEA:21080]
